# Protein modification > S-glutathionylation > glutaredoxin

Organism: Actinidia chinensis
Source: MapMan bin assignment (PLAZA 5.0)

Genes assigned to this bin (25):
Actinidia01224 Actinidia01940 Actinidia01941 Actinidia04530 Actinidia05879 Actinidia06009 Actinidia07607 Actinidia09618 Actinidia10992 Actinidia14314 Actinidia16577 Actinidia18179 Actinidia19107 Actinidia21071 Actinidia21072 Actinidia21073 Actinidia24848 Actinidia24850 Actinidia30109 Actinidia36100 Actinidia36224 Actinidia37566 Actinidia37739 Actinidia39485 Actinidia40492

Identifier: 18.8.1
Parent bin: Protein modification > S-glutathionylation
